One subsystem of EMBL GEMs Streptomyces nodosus ATCC 14899, a genome-scale metabolic model of Streptomyces nodosus ATCC 14899: 11 reactions and 19 genes.
The model file names no subsystems; reactions are grouped by the subsystem or pathway that their identifiers have in BiGG, VMH, KEGG or MetaCyc, so a group may be only a fragment of its pathway.

reaction | equation | compartment | EC | gene rule | PMID
Oxoglutarate dehydrogenase (dihydrolipoamide S-succinyltransferase) | CoA + S Succinyldihydrolipoamide -> Succinyl-CoA + Dihydrolipoamide | cytosol | 2.3.1.61 | WP_043439737.1 | -
Succinyl-CoA synthetase (ADP-forming) | ATP + CoA + Succinate <-> ADP + Phosphate + Succinyl-CoA | cytosol | 6.2.1.5 | sucC [WP_043443175_1] and sucD [WP_043443177_1] | -
Fumarate reductase | Fumarate + Menaquinol 8 -> Menaquinone 8 + Succinate | cytosol | - | CP978_RS20800 [WP_043443236_1] and sdhA [WP_043443238_1] and CP978_RS20810 [WP_043443240_1] and sdhC [WP_043443242_1] | -
Fumarate reductase | 2-Demethylmenaquinol 8 + Fumarate -> 2-Demethylmenaquinone 8 + Succinate | cytosol | 1.3.99.1 | CP978_RS20800 [WP_043443236_1] and sdhA [WP_043443238_1] and CP978_RS20810 [WP_043443240_1] and sdhC [WP_043443242_1] | -
Fumarase | Fumarate + H2O <-> L-Malate | cytosol | 4.2.1.2 | CP978_RS21695 [WP_043443500_1] or CP978_RS21700 [WP_043449195_1] or fumC [WP_052454330_1] | -
Malate dehydrogenase | L-Malate + NAD+ <-> H+ + NADH + Oxaloacetate | cytosol | 1.1.1.37 | CP978_RS08960 [WP_043439191_1] or CP978_RS20675 [WP_043443191_1] or CP978_RS33235 [WP_043447220_1] | -
Citrate synthase | Acetyl-CoA + H2O + Oxaloacetate -> Citrate + CoA + H+ | cytosol | 2.3.3.3 | CP978_RS12740 [WP_043440320_1] or CP978_RS15350 [WP_043441259_1] or CP978_RS34075 [WP_043447549_1] | -
Aconitase | Citrate <-> Isocitrate | cytosol | 4.2.1.3 | acnA [WP_043444780_1] | -
Isocitrate dehydrogenase (NADP) | Isocitrate + NADP+ <-> 2-Oxoglutarate + CO2 + NADPH | cytosol | 1.1.1.42 | CP978_RS05645 [WP_043438058_1] | -
2 oxoglutarate decarboxylase | 2-Oxoglutarate + H+ -> CO2 + Succinic semialdehyde | cytosol | 4.1.1.71 | CP978_RS22790 [WP_043443817_1] | -
Succinate dehydrogenase | FADH2 + Fumarate -> FAD + Succinate | cytosol | 1.3.5.1 | CP978_RS20800 [WP_043443236_1] and sdhA [WP_043443238_1] and CP978_RS20810 [WP_043443240_1] and sdhC [WP_043443242_1] | -

Subsystem: Citric Acid Cycle